Organism: Mandrillus leucophaeus. Proteins placed by automatic annotation (unreviewed entries).

Member: adenylyl-sulfate kinase (EC 2.7.1.25); sulfate adenylyltransferase (EC 2.7.7.4). Genes: ENSMLEG00000042317.1 (A0A2K6A8Q4)
  adenosine 5'-phosphosulfate + ATP = 3'-phosphoadenylyl sulfate + ADP + H(+) [RHEA:24152]
  sulfate + ATP + H(+) = adenosine 5'-phosphosulfate + diphosphate [RHEA:18133]
Other members. Genes: ENSMLEG00000018100.1 (A0A2K5XL77), ENSMLEG00000042317.1 (A0A2K6A8M2)

Pathway: sulfate assimilation (sulfur metabolism) in Mandrillus leucophaeus.
